DCAF5
Organism: Homo sapiens
Evidence: text mining, prediction, high-throughput screens or automatic expansion of pathway diagrams; not curated as such by hand
Identifier: Q96JK2
Protein name: DDB1- and CUL4-associated factor 5

Text-mined or predicted regulation:
1. Transcription factors without a cited paper, each regulates transcription of DCAF5: CEBPA, CTCF, E2F1, E2F4, EGR1, ESR1, ETS1, FOS, GATA2, GATA3, HNF4A, MITF, SOX2, STAT1, TFAP2C, ZNF263 [PAZAR, DoRothEA confidence D]; PRDM14 [HOCOMOCO, PAZAR, DoRothEA confidence C]; RFX5, ZBTB11, ZNF639 [ReMap, DoRothEA confidence D]